# Nitrotoluene degradation - Tenacibaculum ovolyticum
KEGG pathway tov00633
Organism: Tenacibaculum ovolyticum (Prokaryotes > Bacteria > Bacteroidota > Tenacibaculum)
The steps and any description are KEGG's general ones. This genome's genes are matched to them by orthology.
Class: Metabolism > Xenobiotics biodegradation and metabolism

## Reactions
  Trinitrotoluene => 4-Hydroxylamino-2,6-dinitrotoluene. Trinitrotoluene + 2 NADPH + 2 H+ <=> 4-Hydroxylamino-2,6-dinitrotoluene + 2 NADP+ + H2O (R08014, EC 1.-.-.-). Catalysed by N-ethylmaleimide reductase: PG911_13930.
  Trinitrotoluene => 4-Hydroxylamino-2,6-dinitrotoluene. Trinitrotoluene + 2 NADH + 2 H+ <=> 4-Hydroxylamino-2,6-dinitrotoluene + 2 NAD+ + H2O (R08017, EC 1.-.-.-). Catalysed by N-ethylmaleimide reductase: PG911_13930.
  Trinitrotoluene => 2-Hydroxylamino-4,6-dinitrotoluene. Trinitrotoluene + 2 NADH + 2 H+ <=> 2-Hydroxylamino-4,6-dinitrotoluene + 2 NAD+ + H2O (R08042, EC 1.-.-.-). Catalysed by N-ethylmaleimide reductase: PG911_13930.
